# Purine metabolism - Marinibacterium sp. SX1
KEGG pathway masx00230
Organism: Marinibacterium sp. SX1 (Prokaryotes > Bacteria > Alphaproteobacteria > Marinibacterium)
The steps and any description are KEGG's general ones. This genome's genes are matched to them by orthology.
Only part of this genome's gene assignments is listed here.
Class: Metabolism > Nucleotide metabolism

Adenine ribonucleotide biosynthesis, IMP => ADP,ATP (module M00049, complete in this genome):
1) IMP => N6-(1,2-Dicarboxyethyl)-AMP. Reaction R01135.
2) N6-(1,2-Dicarboxyethyl)-AMP => AMP. N6-(1,2-Dicarboxyethyl)-AMP <=> Fumarate + AMP (R01083, EC 4.3.2.2). Catalysed by adenylosuccinate lyase: purB (ACK3BB_14535).
3) AMP <=> ADP. Reaction R00127 or R00333.
4) ADP <=> ATP. ATP + NDP <=> ADP + Nucleoside triphosphate (R00331, EC 2.7.4.6). Catalysed by nucleoside-diphosphate kinase: ndk (ACK3BB_11100).

Guanine ribonucleotide biosynthesis, IMP => GDP,GTP (module M00050, partly present):
1) IMP => Xanthosine 5'-phosphate. Reaction R01130.
2) Xanthosine 5'-phosphate => GMP. ATP + Xanthosine 5'-phosphate + Ammonia <=> AMP + Diphosphate + GMP (R01230, EC 6.3.5.2). Catalysed by GMP synthase (glutamine-hydrolysing): guaA (ACK3BB_13555). Alternatively: ATP + Xanthosine 5'-phosphate + L-Glutamine + H2O <=> AMP + Diphosphate + GMP + L-Glutamate (R01231, EC 6.3.5.2). Catalysed by GMP synthase (glutamine-hydrolysing): guaA.
3) GMP <=> GDP. Reaction R00332.
4) GDP <=> GTP. ATP + GDP <=> ADP + GTP (R00330, EC 2.7.4.6). Catalysed by nucleoside-diphosphate kinase: ndk.

Further reactions:
  5-Phospho-alpha-D-ribose 1-diphosphate + L-Glutamine => 5-Phosphoribosylamine. 5-Phosphoribosylamine + Diphosphate + L-Glutamate <=> L-Glutamine + 5-Phospho-alpha-D-ribose 1-diphosphate + H2O (R01072, EC 2.4.2.14). Catalysed by amidophosphoribosyltransferase: purF (ACK3BB_10420).
  5'-Phosphoribosyl-N-formylglycinamide => 2-(Formamido)-N1-(5'-phosphoribosyl)acetamidine. ATP + 5'-Phosphoribosyl-N-formylglycinamide + L-Glutamine + H2O <=> ADP + Orthophosphate + 2-(Formamido)-N1-(5'-phosphoribosyl)acetamidine + L-Glutamate (R04463, EC 6.3.5.3). Catalysed by phosphoribosylformylglycinamidine synthase subunit PurL: purL (ACK3BB_15270).
  2-(Formamido)-N1-(5'-phosphoribosyl)acetamidine => Aminoimidazole ribotide. ATP + 2-(Formamido)-N1-(5'-phosphoribosyl)acetamidine <=> ADP + Orthophosphate + Aminoimidazole ribotide (R04208, EC 6.3.3.1). Catalysed by phosphoribosylformylglycinamidine cyclo-ligase: purM (ACK3BB_11210).
  1-(5'-Phosphoribosyl)-5-amino-4-(N-succinocarboxamide)-imidazole <=> 1-(5'-Phosphoribosyl)-5-amino-4-imidazolecarboxamide. 1-(5'-Phosphoribosyl)-5-amino-4-(N-succinocarboxamide)-imidazole <=> Fumarate + 1-(5'-Phosphoribosyl)-5-amino-4-imidazolecarboxamide (R04559, EC 4.3.2.2). Catalysed by adenylosuccinate lyase: purB.
  Inosine <=> Hypoxanthine. Inosine + Orthophosphate <=> Hypoxanthine + alpha-D-Ribose 1-phosphate (R01863, EC 2.4.2.1). Catalysed by purine-nucleoside phosphorylase: deoD (ACK3BB_20185).
  Guanosine <=> Guanine. Guanosine + Orthophosphate <=> Guanine + alpha-D-Ribose 1-phosphate (R02147, EC 2.4.2.1). Catalysed by purine-nucleoside phosphorylase: deoD.
  D-Ribose 5-phosphate => 5-Phospho-alpha-D-ribose 1-diphosphate. ATP + D-Ribose 5-phosphate <=> AMP + 5-Phospho-alpha-D-ribose 1-diphosphate (R01049, EC 2.7.6.1). Catalysed by ribose-phosphate pyrophosphokinase: ACK3BB_08200.
  Adenine => Hypoxanthine. Adenine + H2O <=> Hypoxanthine + Ammonia (R01244, EC 3.5.4.2). Catalysed by adenine deaminase: ade (ACK3BB_03860).
  Hypoxanthine => IMP. IMP + Diphosphate <=> Hypoxanthine + 5-Phospho-alpha-D-ribose 1-diphosphate (R01132, EC 2.4.2.8). Catalysed by hypoxanthine phosphoribosyltransferase: hpt (ACK3BB_13595).
  Adenine <=> Deoxyadenosine. Deoxyadenosine + Orthophosphate <=> Adenine + 2-Deoxy-D-ribose 1-phosphate (R02557, EC 2.4.2.1). Catalysed by purine-nucleoside phosphorylase: deoD.
  dADP <=> dATP. ATP + dADP <=> ADP + dATP (R01137, EC 2.7.4.6). Catalysed by nucleoside-diphosphate kinase: ndk.
  Deoxyinosine <=> Hypoxanthine. Deoxyinosine + Orthophosphate <=> Hypoxanthine + 2-Deoxy-D-ribose 1-phosphate (R02748, EC 2.4.2.1). Catalysed by purine-nucleoside phosphorylase: deoD.
  Adenosine <=> Adenine. Adenosine + Orthophosphate <=> Adenine + alpha-D-Ribose 1-phosphate (R01561, EC 2.4.2.1). Catalysed by purine-nucleoside phosphorylase: deoD.
  Xanthine => Xanthosine 5'-phosphate. Xanthosine 5'-phosphate + Diphosphate <=> Xanthine + 5-Phospho-alpha-D-ribose 1-diphosphate (R02142, EC 2.4.2.22, 2.4.2.8). Catalysed by hypoxanthine phosphoribosyltransferase: hpt; xanthine phosphoribosyltransferase: gpt (ACK3BB_15120).
  Xanthosine <=> Xanthine. Xanthosine + Orthophosphate <=> Xanthine + alpha-D-Ribose 1-phosphate (R02297, EC 2.4.2.1). Catalysed by purine-nucleoside phosphorylase: deoD.
  Urea => HCO3- + Ammonia. Urea + 2 H2O <=> HCO3- + 2 Ammonia (R13420, EC 3.5.1.5). Catalysed by urease subunit alpha: ureC (ACK3BB_04600); urease subunit beta: ACK3BB_04620.
  ATP => AMP. ATP + H2O <=> AMP + Diphosphate (R00087, EC 3.6.1.9). Catalysed by nucleoside triphosphate diphosphatase: mazG (ACK3BB_10995).
  Guanine => GMP. GMP + Diphosphate <=> Guanine + 5-Phospho-alpha-D-ribose 1-diphosphate (R01229, EC 2.4.2.22, 2.4.2.8). Catalysed by hypoxanthine phosphoribosyltransferase: hpt; xanthine phosphoribosyltransferase: gpt.
  dGDP <=> dGTP. ATP + dGDP <=> ADP + dGTP (R01857, EC 2.7.4.6). Catalysed by nucleoside-diphosphate kinase: ndk.
  N6-Succino-2-amino-2'-deoxyadenylate => dZMP. N6-Succino-2-amino-2'-deoxyadenylate <=> dZMP + Fumarate (R12851, EC 4.3.2.2). Catalysed by adenylosuccinate lyase: purB.
  dZDP => dZTP. dZDP + ATP <=> dZTP + ADP (R12853, EC 2.7.4.6). Catalysed by nucleoside-diphosphate kinase: ndk.
  Deoxyguanosine <=> Guanine. Deoxyguanosine + Orthophosphate <=> Guanine + 2-Deoxy-D-ribose 1-phosphate (R01969, EC 2.4.2.1). Catalysed by purine-nucleoside phosphorylase: deoD.
  GTP => GMP. GTP + H2O <=> GMP + Diphosphate (R00426, EC 3.6.1.9). Catalysed by nucleoside triphosphate diphosphatase: mazG.
  IDP <=> ITP. ATP + IDP <=> ADP + ITP (R00722, EC 2.7.4.6). Catalysed by nucleoside-diphosphate kinase: ndk.
  ITP => IMP. ITP + H2O <=> IMP + Diphosphate (R00720, EC 3.6.1.66, 3.6.1.8). Catalysed by nucleoside triphosphate diphosphatase: mazG.
  dIDP <=> dITP. ATP + dIDP <=> ADP + dITP (R03530, EC 2.7.4.6). Catalysed by nucleoside-diphosphate kinase: ndk.

Modules complete in this genome:
  De novo purine biosynthesis, PRPP + glutamine => IMP (M00048)
  Adenine ribonucleotide biosynthesis, IMP => ADP,ATP (M00049)
  PRPP biosynthesis, ribose-5P => PRPP (M00005)
